Organism: Punica granatum
Source: MapMan bin assignment (PLAZA 5.0)

Poly(A)-specific ribonuclease (1):
PGR083G1098

CCR4-NOT complex (11):
PGR004G2480, PGR119G0422, PGR102G0775, PGR119G2367, PGR142G1025, PGR102G1233, PGR142G2191, PGR004G2104, PGR102G3367, PGR119G1579, PGR042G0136

MapMan bin: RNA processing > RNA surveillance > mRNA deadenylation-dependent decay > mRNA deadenylation
Identifier: 16.4.2.1
Parent bin: RNA processing > RNA surveillance > mRNA deadenylation-dependent decay
Child terms with annotated genes: RNA processing > RNA surveillance > mRNA deadenylation-dependent decay > mRNA deadenylation > poly(A)-specific ribonuclease (PARN) (1); RNA processing > RNA surveillance > mRNA deadenylation-dependent decay > mRNA deadenylation > CCR4-NOT complex (11)
